A KEGG organism pathway
Organism: Meiothermus ruber DSM 1279 (Prokaryotes > Bacteria > Deinococcota > Meiothermus)
Derived from the reference map by orthology, which does not show that the pathway is active here.

Reaction sequence 1:
1) D-Glucose 1-phosphate => dTDP-glucose. dTTP + D-Glucose 1-phosphate <=> Diphosphate + dTDP-glucose (R02328, EC 2.7.7.24). Catalysed by glucose-1-phosphate thymidylyltransferase: Mrub_2034, Mrub_0628.
2) dTDP-glucose => dTDP-4-oxo-6-deoxy-D-glucose. dTDP-glucose <=> dTDP-4-oxo-6-deoxy-D-glucose + H2O (R06513, EC 4.2.1.46). Catalysed by dTDP-glucose 4,6-dehydratase: Mrub_2029.
3) dTDP-4-oxo-6-deoxy-D-glucose <=> dTDP-4-dehydro-beta-L-rhamnose (R06514, EC 5.1.3.13). Catalysed by dTDP-4-dehydrorhamnose 3,5-epimerase: Mrub_2030.
4) dTDP-4-dehydro-beta-L-rhamnose => dTDP-L-rhamnose. dTDP-L-rhamnose + NADP+ <=> dTDP-4-dehydro-beta-L-rhamnose + NADPH + H+ (R02777, EC 1.1.1.133). Catalysed by dTDP-4-dehydrorhamnose reductase: Mrub_2028, Mrub_1084.

Reaction sequence 2 (genes listed for only part of it):
1) UDP-N-acetyl-alpha-D-glucosamine => UDP-N-acetyl-2-amino-2-deoxy-D-glucuronate. UDP-N-acetyl-alpha-D-glucosamine + 2 NAD+ + H2O <=> UDP-N-acetyl-2-amino-2-deoxy-D-glucuronate + 2 NADH + 2 H+ (R00421, EC 1.1.1.136). Catalysed by UDP-N-acetyl-D-glucosamine dehydrogenase: Mrub_0359.
2) UDP-N-acetyl-2-amino-2-deoxy-D-glucuronate => UDP-2-acetamido-2-deoxy-alpha-D-ribo-hex-3-uluronate. UDP-N-acetyl-2-amino-2-deoxy-D-glucuronate + NAD+ <=> UDP-2-acetamido-2-deoxy-alpha-D-ribo-hex-3-uluronate + NADH + H+ (R10140, EC 1.1.1.335). Catalysed by UDP-N-acetyl-2-amino-2-deoxyglucuronate dehydrogenase: Mrub_0358.
3) UDP-2-acetamido-2-deoxy-alpha-D-ribo-hex-3-uluronate => UDP-2-acetamido-3-amino-2,3-dideoxy-alpha-D-glucuronate. Reaction R10141. No gene is listed for this step.
4) UDP-2-acetamido-3-amino-2,3-dideoxy-alpha-D-glucuronate => UDP-2,3-diacetamido-2,3-dideoxy-alpha-D-glucuronate. Acetyl-CoA + UDP-2-acetamido-3-amino-2,3-dideoxy-alpha-D-glucuronate <=> CoA + UDP-2,3-diacetamido-2,3-dideoxy-alpha-D-glucuronate (R10100, EC 2.3.1.201). Catalysed by UDP-2-acetamido-3-amino-2,3-dideoxy-glucuronate N-acetyltransferase: Mrub_0357.
5) UDP-2,3-diacetamido-2,3-dideoxy-alpha-D-glucuronate => UDP-2,3-diacetamido-2,3-dideoxy-alpha-D-mannuronate. Reaction R09600. No gene is listed for this step.

Further reactions:
- UDP-N-acetyl-alpha-D-glucosamine <=> UDP-N-acetyl-D-mannosamine (R00420, EC 5.1.3.14). Catalysed by UDP-N-acetylglucosamine 2-epimerase (non-hydrolysing): Mrub_2788.
- N-Acetyl-alpha-D-glucosamine 1-phosphate => UDP-N-acetyl-alpha-D-glucosamine. UTP + N-Acetyl-alpha-D-glucosamine 1-phosphate <=> Diphosphate + UDP-N-acetyl-alpha-D-glucosamine (R00416, EC 2.7.7.23). Catalysed by bifunctional UDP-N-acetylglucosamine pyrophosphorylase / glucosamine-1-phosphate N-acetyltransferase: Mrub_1764.

Other genes on the map:
- Mrub_2141: UDP-glucose 4-epimerase [K01784; EC 5.1.3.2]
- Mrub_2024: UDP-galactopyranose mutase [K01854; EC 5.4.99.9]
- Mrub_2255: Mannose-6-phosphate isomerase [K01809; EC 5.3.1.8]

The pathway described above: O-Antigen nucleotide sugar biosynthesis - Meiothermus ruber DSM 1279
KEGG pathway mrb00541
Class: Metabolism > Glycan biosynthesis and metabolism

Modules complete in this genome:
- dTDP-L-Rha biosynthesis, Glc-1P => dTDP-L-Rha (M00793)
